alpha-Linolenic acid metabolism - Campylobacter peloridis
KEGG pathway cpel00592
Organism: Campylobacter peloridis (Prokaryotes > Bacteria > Campylobacterota > Campylobacter)
Derived from the reference map by orthology, which does not show that the pathway is active here.
Class: Metabolism > Lipid metabolism

Reactions:
* Phosphatidylcholine => (9Z,12Z,15Z)-Octadecatrienoic acid. Phosphatidylcholine + H2O <=> 1-Acyl-sn-glycero-3-phosphocholine + (9Z,12Z,15Z)-Octadecatrienoic acid (R07859, EC 3.1.1.4). Catalysed by phospholipase A1/A2: pldA (CPEL_1639).
* Phosphatidylcholine => (9Z,12Z,15Z)-Octadecatrienoic acid. Phosphatidylcholine + H2O <=> 2-Acyl-sn-glycero-3-phosphocholine + (9Z,12Z,15Z)-Octadecatrienoic acid (R07860, EC 3.1.1.32). Catalysed by phospholipase A1/A2: pldA.
